Organism: Ananas comosus
Source: MapMan bin assignment (PLAZA 5.0)

Genes assigned to this bin (9):
- LOC109722622 (protease Do-like 1, chloroplastic)
- LOC109709948 (protease Do-like 10, mitochondrial)
- Aco002213
- LOC109723211 (putative protease Do-like 14)
- LOC109724838 (protease Do-like 8, chloroplastic)
- Aco009012
- Aco002905
- Aco012702
- Aco007295

MapMan bin: Protein homeostasis > proteolysis > serine-type peptidase activities > S1-class protease (Deg)
Identifier: 19.4.2.3
Parent bin: Protein homeostasis > proteolysis > serine-type peptidase activities
